Purine metabolism - Candidatus Bandiella numerosa
KEGG pathway bnu00230
Organism: Candidatus Bandiella numerosa (Prokaryotes > Bacteria > Alphaproteobacteria > Bandiella)
The steps and any description are KEGG's general ones. This genome's genes are matched to them by orthology.
Class: Metabolism > Nucleotide metabolism

Guanine ribonucleotide biosynthesis, IMP => GDP,GTP (module M00050, complete in this genome)
(1) IMP => Xanthosine 5'-phosphate. IMP + NAD+ + H2O <=> Xanthosine 5'-phosphate + NADH + H+ (R01130, EC 1.1.1.205). Catalysed by IMP dehydrogenase: N3Z17_06530.
(2) Xanthosine 5'-phosphate => GMP. ATP + Xanthosine 5'-phosphate + Ammonia <=> AMP + Diphosphate + GMP (R01230, EC 6.3.5.2). Catalysed by GMP synthase (glutamine-hydrolysing): guaA (N3Z17_06535). Alternatively: ATP + Xanthosine 5'-phosphate + L-Glutamine + H2O <=> AMP + Diphosphate + GMP + L-Glutamate (R01231, EC 6.3.5.2). Catalysed by GMP synthase (glutamine-hydrolysing): guaA.
(3) GMP <=> GDP. ATP + GMP <=> ADP + GDP (R00332, EC 2.7.4.8). Catalysed by guanylate kinase: gmk (N3Z17_00315).
(4) GDP <=> GTP. ATP + GDP <=> ADP + GTP (R00330, EC 2.7.4.6). Catalysed by nucleoside-diphosphate kinase: ndk (N3Z17_01685).

Deoxyribonucleotide biosynthesis, ADP/GDP/CDP/UDP => dATP/dGTP/dCTP/dUTP (module M00053, complete in this genome)
(1) ADP => dADP. dADP + Thioredoxin disulfide + H2O <=> Thioredoxin + ADP (R02017, EC 1.17.4.1). Catalysed by ribonucleoside-diphosphate reductase alpha chain: N3Z17_02540; ribonucleoside-diphosphate reductase beta chain: N3Z17_03285.
(2) dADP <=> dATP. ATP + dADP <=> ADP + dATP (R01137, EC 2.7.4.6). Catalysed by nucleoside-diphosphate kinase: ndk.
(3) New starting compound: GDP => dGDP. dGDP + Thioredoxin disulfide + H2O <=> GDP + Thioredoxin (R02019, EC 1.17.4.1). Catalysed by ribonucleoside-diphosphate reductase alpha chain: N3Z17_02540; ribonucleoside-diphosphate reductase beta chain: N3Z17_03285.
(4) dGDP <=> dGTP. ATP + dGDP <=> ADP + dGTP (R01857, EC 2.7.4.6). Catalysed by nucleoside-diphosphate kinase: ndk.
(5) New starting compound: CDP => dCDP. dCDP + Thioredoxin disulfide + H2O <=> Thioredoxin + CDP (R02024, EC 1.17.4.1). Catalysed by ribonucleoside-diphosphate reductase alpha chain: N3Z17_02540; ribonucleoside-diphosphate reductase beta chain: N3Z17_03285.
(6) dCDP => dCTP. ATP + dCDP <=> ADP + dCTP (R02326, EC 2.7.4.6). Catalysed by nucleoside-diphosphate kinase: ndk.
(7) New starting compound: UDP => dUDP. dUDP + Thioredoxin disulfide + H2O <=> Thioredoxin + UDP (R02018, EC 1.17.4.1). Catalysed by ribonucleoside-diphosphate reductase alpha chain: N3Z17_02540; ribonucleoside-diphosphate reductase beta chain: N3Z17_03285.
(8) dUDP => dUTP. ATP + dUDP <=> ADP + dUTP (R02331, EC 2.7.4.6). Catalysed by nucleoside-diphosphate kinase: ndk.

Adenine ribonucleotide biosynthesis, IMP => ADP,ATP (module M00049, partly present)
(1) IMP => N6-(1,2-Dicarboxyethyl)-AMP. Reaction R01135. No gene is listed for this step.
(2) N6-(1,2-Dicarboxyethyl)-AMP => AMP. Reaction R01083. No gene is listed for this step.
(3) AMP <=> ADP. ATP + AMP <=> 2 ADP (R00127, EC 2.7.4.3). Catalysed by adenylate kinase: N3Z17_02160.
(4) ADP <=> ATP. ATP + NDP <=> ADP + Nucleoside triphosphate (R00331, EC 2.7.4.6). Catalysed by nucleoside-diphosphate kinase: ndk.

Further reactions
* Adenosine => Inosine. Adenosine + H2O <=> Inosine + Ammonia (R01560, EC 3.5.4.4). Catalysed by purine-nucleoside/S-methyl-5'-thioadenosine phosphorylase / adenosine deaminase: pgeF (N3Z17_06775).
* Inosine <=> Hypoxanthine. Inosine + Orthophosphate <=> Hypoxanthine + alpha-D-Ribose 1-phosphate (R01863, EC 2.4.2.1). Catalysed by purine-nucleoside/S-methyl-5'-thioadenosine phosphorylase / adenosine deaminase: pgeF.
* Guanosine <=> Guanine. Guanosine + Orthophosphate <=> Guanine + alpha-D-Ribose 1-phosphate (R02147, EC 2.4.2.1). Catalysed by purine-nucleoside/S-methyl-5'-thioadenosine phosphorylase / adenosine deaminase: pgeF.
* D-Ribose 5-phosphate => 5-Phospho-alpha-D-ribose 1-diphosphate. ATP + D-Ribose 5-phosphate <=> AMP + 5-Phospho-alpha-D-ribose 1-diphosphate (R01049, EC 2.7.6.1). Catalysed by ribose-phosphate pyrophosphokinase: prs (N3Z17_03000).
* dAMP <=> dADP. ATP + dAMP <=> ADP + dADP (R01547, EC 2.7.4.3). Catalysed by adenylate kinase: N3Z17_02160.
* Adenosine <=> Adenine. Adenosine + Orthophosphate <=> Adenine + alpha-D-Ribose 1-phosphate (R01561, EC 2.4.2.1). Catalysed by purine-nucleoside/S-methyl-5'-thioadenosine phosphorylase / adenosine deaminase: pgeF.
* dGTP => dGMP. dGTP + H2O <=> dGMP + Diphosphate (R01855, EC 3.6.1.-). Catalysed by XTP/dITP diphosphohydrolase: rdgB (N3Z17_03215).
* dGMP <=> dGDP. ATP + dGMP <=> ADP + dGDP (R02090, EC 2.7.4.8). Catalysed by guanylate kinase: gmk.
* dZMP => dZDP. dZMP + ATP <=> dZDP + ADP (R12852, EC 2.7.4.8). Catalysed by guanylate kinase: gmk.
* dZDP => dZTP. dZDP + ATP <=> dZTP + ADP (R12853, EC 2.7.4.6). Catalysed by nucleoside-diphosphate kinase: ndk.
* dGTP => Deoxyguanosine. dGTP + H2O <=> Deoxyguanosine + Triphosphate (R01856, EC 3.1.5.1). Catalysed by dGTPase: dgt (N3Z17_05675).
* GTP => Guanosine 3'-diphosphate 5'-triphosphate. ATP + GTP <=> AMP + Guanosine 3'-diphosphate 5'-triphosphate (R00429, EC 2.7.6.5). Catalysed by GTP diphosphokinase / guanosine-3',5'-bis(diphosphate) 3'-diphosphatase: N3Z17_02615.
* Guanosine 3',5'-bis(diphosphate) <=> GDP. Guanosine 3',5'-bis(diphosphate) + H2O <=> GDP + Diphosphate (R00336, EC 3.1.7.2). Catalysed by GTP diphosphokinase / guanosine-3',5'-bis(diphosphate) 3'-diphosphatase: N3Z17_02615.
* IDP <=> ITP. ATP + IDP <=> ADP + ITP (R00722, EC 2.7.4.6). Catalysed by nucleoside-diphosphate kinase: ndk.
* ITP => IMP. ITP + H2O <=> IMP + Diphosphate (R00720, EC 3.6.1.66). Catalysed by XTP/dITP diphosphohydrolase: rdgB.
* XTP => Xanthosine 5'-phosphate. XTP + H2O <=> Xanthosine 5'-phosphate + Diphosphate (R02720, EC 3.6.1.66). Catalysed by XTP/dITP diphosphohydrolase: rdgB.
* dIDP <=> dITP. ATP + dIDP <=> ADP + dITP (R03530, EC 2.7.4.6). Catalysed by nucleoside-diphosphate kinase: ndk.
* dITP => 2'-Deoxyinosine 5'-phosphate. dITP + H2O <=> 2'-Deoxyinosine 5'-phosphate + Diphosphate (R03531, EC 3.6.1.66). Catalysed by XTP/dITP diphosphohydrolase: rdgB.

Modules complete in this genome
* Guanine ribonucleotide biosynthesis, IMP => GDP,GTP (M00050)
* Deoxyribonucleotide biosynthesis, ADP/GDP/CDP/UDP => dATP/dGTP/dCTP/dUTP (M00053)
* PRPP biosynthesis, ribose-5P => PRPP (M00005)
